Secondary metabolism > phenolics > flavonoid biosynthesis > polyketide/acetate pathway > hydroxyacyl-CoA dehydrogenase (HCD)
Aegilops tauschii, MapMan bin assignment (PLAZA 5.0)

Identifier: 9.2.2.1.2
Parent bin: Secondary metabolism > phenolics > flavonoid biosynthesis > polyketide/acetate pathway

Genes assigned to this bin (1):
- AET3Gv20895300
